# Non-homologous end-joining - Gelria sp. Kuro-4
KEGG pathway gek03450
Organism: Gelria sp. Kuro-4 (Prokaryotes > Bacteria > Clostridia > Gelria)
Projected from a reference pathway through KEGG orthologs, so not all of it need apply to this organism.
Only part of this genome's gene assignments is listed here.
Class: Genetic Information Processing > Replication and repair

[Genes]
- ku (kuro4_16800): non-homologous end joining protein Ku [K10979]
